Pyridoxal 5'-phosphate biosynthesis in Jeotgalicoccus meleagridis

Class: Cofactor biosynthesis. Proteins placed by automatic annotation (unreviewed entries).

Member: pyridoxal 5'-phosphate synthase (glutamine hydrolyzing) (EC 4.3.3.6). Genes: pdxS (JEODO184_00582, A0A6V7R8S5)
  aldehydo-D-ribose 5-phosphate + D-glyceraldehyde 3-phosphate + L-glutamine = pyridoxal 5'-phosphate + L-glutamate + phosphate + 3 H2O + H(+) [RHEA:31507]
